# Ribosome biogenesis in eukaryotes - Actinoplanes ianthinogenes
KEGG pathway aih03008
Organism: Actinoplanes ianthinogenes (Prokaryotes > Bacteria > Actinomycetota > Actinoplanes)
Derived from the reference map by orthology, which does not show that the pathway is active here.
Class: Genetic Information Processing > Translation

Ribosomes are the cellular factories responsible for making proteins. In eukaryotes, ribosome biogenesis involves the production and correct assembly of four rRNAs and about 80 ribosomal proteins. It requires hundreds of factors not present in the mature particle. In the absence of these proteins, ribosome biogenesis is stalled and cell growth is terminated even under optimal growth conditions. The primary pre-rRNA transcript is assembled into the 90S pre-ribosome, which contains both 40S and 60S assembly factors. Within this complex, the pre-rRNA is cleaved. pre-60S ribosomes are subjected to several sequential processing steps in the nucleoplasm involving numerous assembly intermediates before it is exported to the cytoplasm and matured into the 60S ribosomal subunit. The pre-40S ribosome is matured to the small ribosomal subunit in the cytoplasm by cleavage.

Genes:
- rnc (Aiant_31570): ribonuclease 3 [K03685; EC 3.1.26.3]
- orn (Aiant_53550): oligoribonuclease [K13288; EC 3.1.-.-]
- Aiant_62400: RIO kinase 1 [K07178; EC 2.7.11.1]
